Organism: Solidesulfovibrio magneticus RS-1. Proteins placed by automatic annotation (unreviewed entries).

Member: enoyl-[acyl-carrier-protein] reductase (NADH) (EC 1.3.1.9). Genes: fabI (DMR_26340, C4XUA3)
  a 2,3-saturated acyl-[ACP] + NAD(+) = a (2E)-enoyl-[ACP] + NADH + H(+) [RHEA:10240]
Member: beta-ketoacyl-[acyl-carrier-protein] synthase III (EC 2.3.1.180). Genes: fabH (DMR_39950, C4XNY5)
  malonyl-[ACP] + acetyl-CoA + H(+) = 3-oxobutanoyl-[ACP] + CO2 + CoA [RHEA:12080]
Member: 3-oxoacyl-[acyl-carrier-protein] reductase (EC 1.1.1.100). Genes: fabG (DMR_39960, C4XNY6)
  a (3R)-hydroxyacyl-[ACP] + NADP(+) = a 3-oxoacyl-[ACP] + NADPH + H(+) [RHEA:17397]
Member: beta-ketoacyl-[acyl-carrier-protein] synthase I (EC 2.3.1.41); beta-ketoacyl-[acyl-carrier-protein] synthase II (EC 2.3.1.179). Genes: fabF (DMR_39980, C4XNY8)
  a fatty acyl-[ACP] + malonyl-[ACP] + H(+) = a 3-oxoacyl-[ACP] + holo-[ACP] + CO2 [RHEA:22836]
  (9Z)-hexadecenoyl-[ACP] + malonyl-[ACP] + H(+) = 3-oxo-(11Z)-octadecenoyl-[ACP] + holo-[ACP] + CO2 [RHEA:55040]

Pathway: fatty acid biosynthesis (lipid metabolism) in Solidesulfovibrio magneticus RS-1.
